FMN biosynthesis in Actinomadura harenae

Class: Cofactor biosynthesis. Proteins placed by automatic annotation (unreviewed entries).

Sub-pathway: FMN from riboflavin (ATP route)
Step 1 of 1: riboflavin kinase (EC 2.7.1.26); FAD synthase (EC 2.7.7.2). Genes: EBO15_40560 (A0A3M2LIS0)
  riboflavin + ATP = FMN + ADP + H(+) [RHEA:14357]
  FMN + ATP + H(+) = FAD + diphosphate [RHEA:17237]
